# Glycerolipid metabolism - Shewanella mesophila
KEGG pathway smes00561
Organism: Shewanella mesophila (Prokaryotes > Bacteria > other Gammaproteobacteria > Shewanella)
Derived from the reference map by orthology, which does not show that the pathway is active here.
Only part of this genome's gene assignments is listed here.
Class: Metabolism > Lipid metabolism

[Acylglycerol degradation (module M00098, partly present)]
1. Triacylglycerol => 1,2-Diacyl-sn-glycerol. Triacylglycerol + H2O <=> 1,2-Diacyl-sn-glycerol + Fatty acid (R02250, EC 3.1.1.3). Catalysed by triacylglycerol lipase: K0I73_02705.
2. 1,2-Diacyl-sn-glycerol => 1-Acylglycerol. 1,2-Diacyl-sn-glycerol + H2O <=> 1-Acylglycerol + Fatty acid (R02687, EC 3.1.1.3). Catalysed by triacylglycerol lipase: K0I73_02705.
3. 1-Acylglycerol => Glycerol. Reaction R01351.

[Further reactions]
  sn-Glycerol 3-phosphate => 1-Acyl-sn-glycerol 3-phosphate. sn-Glycerol 3-phosphate + Acyl-CoA <=> 1-Acyl-sn-glycerol 3-phosphate + CoA (R00851, EC 2.3.1.15). Catalysed by glycerol-3-phosphate O-acyltransferase: plsB (K0I73_17335).
  1-Acyl-sn-glycerol 3-phosphate => Phosphatidate. Phosphatidate + CoA <=> 1-Acyl-sn-glycerol 3-phosphate + Acyl-CoA (R02241, EC 2.3.1.51). Catalysed by 1-acyl-sn-glycerol-3-phosphate acyltransferase: K0I73_02020.
  Glycerol => sn-Glycerol 3-phosphate. ATP + Glycerol <=> ADP + sn-Glycerol 3-phosphate (R00847, EC 2.7.1.30). Catalysed by glycerol kinase: glpK (K0I73_16885).
  Acyl phosphate + sn-Glycerol 3-phosphate => 1-Acyl-sn-glycerol 3-phosphate. Acyl phosphate + sn-Glycerol 3-phosphate <=> 1-Acyl-sn-glycerol 3-phosphate + Orthophosphate (R12241, EC 2.3.1.275). Catalysed by acyl phosphate:glycerol-3-phosphate acyltransferase: plsY (K0I73_14240).
  1,2-Diacyl-sn-glycerol => Phosphatidate. ATP + 1,2-Diacyl-sn-glycerol <=> ADP + Phosphatidate (R02240, EC 2.7.1.107). Catalysed by diacylglycerol kinase (ATP): K0I73_11255.
  D-Glycerate => 2-Phospho-D-glycerate. D-Glycerate + ATP <=> 2-Phospho-D-glycerate + ADP (R08572, EC 2.7.1.165). Catalysed by glycerate 2-kinase: K0I73_06645.
  Acyl-[acyl-carrier protein] => Acyl phosphate. Acyl-[acyl-carrier protein] + Orthophosphate <=> Acyl phosphate + Acyl-carrier protein (R12240, EC 2.3.1.274). Catalysed by phosphate acyltransferase: plsX (K0I73_11190).
